Pathway: Glycerophospholipid metabolism - Providencia alcalifaciens
KEGG pathway pala00564
Organism: Providencia alcalifaciens (Prokaryotes > Bacteria > Enterobacteria > Providencia)
Projected from a reference pathway through KEGG orthologs, so not all of it need apply to this organism.
Class: Metabolism > Lipid metabolism

Reactions:
- sn-Glycerol 3-phosphate <=> Glycerone phosphate. sn-Glycerol 3-phosphate + NAD+ <=> Glycerone phosphate + NADH + H+ (R00842, EC 1.1.1.94). Catalysed by glycerol-3-phosphate dehydrogenase (NAD(P)+): CO695_04975.
- sn-Glycerol 3-phosphate <=> Glycerone phosphate. sn-Glycerol 3-phosphate + NADP+ <=> Glycerone phosphate + NADPH + H+ (R00844, EC 1.1.1.94). Catalysed by glycerol-3-phosphate dehydrogenase (NAD(P)+): CO695_04975.
- sn-Glycerol 3-phosphate <=> Glycerone phosphate. sn-Glycerol 3-phosphate + FAD <=> Glycerone phosphate + FADH2 (R00848, EC 1.1.5.3). Catalysed by glycerol-3-phosphate dehydrogenase: CO695_03685, CO695_09415; glycerol-3-phosphate dehydrogenase subunit B: CO695_07220; glycerol-3-phosphate dehydrogenase subunit C: glpC (CO695_07225).

Other genes on the map:
- CO695_07215: anaerobic glycerol-3-phosphate dehydrogenase subunit

Modules complete in this genome:
- Phosphatidylethanolamine (PE) biosynthesis, PA => PS => PE (M00093)
